RNA processing > pre-mRNA splicing > U2-type-intron-specific major spliceosome > U2 small nuclear ribonucleoprotein particle (snRNP) > pre-mRNA splicing factor (SFPS/DRT111)
Acer truncatum, MapMan bin assignment (PLAZA 5.0)

Identifier: 16.2.1.2.8
Parent bin: RNA processing > pre-mRNA splicing > U2-type-intron-specific major spliceosome > U2 small nuclear ribonucleoprotein particle (snRNP)

Genes assigned to this bin (1):
- Atru.chr10.872
